L-alanine degradation via dehydrogenase pathway in Pontibacter actiniarum

Class: Amino-acid degradation. Proteins placed by automatic annotation (unreviewed entries).

Sub-pathway: NH(3) and pyruvate from L-alanine
Step 1 of 1: alanine dehydrogenase (EC 1.4.1.1). Genes: CA264_04350 (A0A1X9YPC6)
  L-alanine + NAD(+) + H2O = pyruvate + NH4(+) + NADH + H(+) [RHEA:18405]
